Organism: Collinsella tanakaei YIT 12063. Proteins placed by automatic annotation (unreviewed entries).

Sub-pathway: acetyl-CoA from acetate
Step 1 of 2: acetate kinase (EC 2.7.2.1). Genes: ackA (HMPREF9452_00622, G1WH09)
  acetate + ATP = acetyl phosphate + ADP [RHEA:11352]

Pathway: acetyl-CoA biosynthesis (metabolic intermediate biosynthesis) in Collinsella tanakaei YIT 12063.
